Coenzyme metabolism > tetrapyrrol biosynthesis > 5-aminolevulinic acid formation > glutamyl-tRNA reductase
Zea mays, MapMan bin assignment (PLAZA 5.0)

Identifier: 7.12.1.2
Parent bin: Coenzyme metabolism > tetrapyrrol biosynthesis > 5-aminolevulinic acid formation

Genes assigned to this bin (3):
- LOC100191548 (glutamyl-tRNA reductase-like protein)
- LOC100193466 (Glutamyl-tRNA reductase 1 chloroplastic)
- LOC103626130 (glutamyl-tRNA reductase, chloroplastic)
